A KEGG organism pathway
Organism: Pseudodesulfovibrio thermohalotolerans (Prokaryotes > Bacteria > Thermodesulfobacteriota > Pseudodesulfovibrio)
Derived from the reference map by orthology, which does not show that the pathway is active here.
Only part of this genome's gene assignments is listed here.

## Genes
- secA (LF599_02170): preprotein translocase subunit SecA [K03070; EC 7.4.2.8]
- secD (LF599_09585): preprotein translocase subunit SecD [K03072]
- secE (LF599_05730): preprotein translocase subunit SecE [K03073]
- secF (LF599_09580): preprotein translocase subunit SecF [K03074]
- secG (LF599_09405): preprotein translocase subunit SecG [K03075]
- secY (LF599_05890): preprotein translocase subunit SecY [K03076]
- lepB (LF599_12725): signal peptidase I [K03100; EC 3.4.21.89]
- lepB (LF599_15545): signal peptidase I [K03100; EC 3.4.21.89]
- lspA (LF599_08565): signal peptidase II [K03101; EC 3.4.23.36]
- ffh (LF599_18220): signal recognition particle protein [K03106; EC 3.6.5.4]
- ftsY (LF599_07780): signal recognition particle-docking protein FtsY [K03110]
- tatB (LF599_05350): sec-independent protein translocase protein TatB [K03117]
- tatC (LF599_05355): sec-independent protein translocase protein TatC [K03118]
- yajC (LF599_09590): preprotein translocase subunit YajC [K03210]
- yidC (LF599_04970): membrane protein insertase YidC [K03217]

This pathway is Protein export - Pseudodesulfovibrio thermohalotolerans.
KEGG pathway pthe03060
Class: Genetic Information Processing > Folding, sorting and degradation

The protein export is the active transport of proteins from the cytoplasm to the exterior of the cell, or to the periplasmic compartment in Gram-negative bacteria. The sec dependent pathway is the general protein export system that transports newly synthesized proteins into or across the cell membrane. The translocation channel is formed from a conserved trimeric membrane protein complex, called the Sec61/SecY complex. The twin-arginine translocation (Tat) pathway is another protein transport system that transports folded proteins in bacteria, archaea, and chloroplasts. Many Tat systems comprise three functionally different membrane proteins, TatA, TatB, and TatC, but TatA and TatE seem to have overlapping functions, with TatA having by far the more important role.
